Organism: Arachis duranensis. Proteins placed by automatic annotation (unreviewed entries).

Member: 2-(3-amino-3-carboxypropyl)histidine synthase (EC 2.5.1.108). Genes: LOC107475126 (A0A6P4CER6), LOC107475020 (A0A6P5N3J9)
  L-histidyl-[translation elongation factor 2] + S-adenosyl-L-methionine = 2-[(3S)-amino-3-carboxypropyl]-L-histidyl-[translation elongation factor 2] + S-methyl-5'-thioadenosine + H(+) [RHEA:36783]
Member: diphthine methyl ester synthase (EC 2.1.1.314). Genes: LOC107460175 (A0A6P4B032), LOC107465594 (A0A6P4BCL0)
  2-[(3S)-amino-3-carboxypropyl]-L-histidyl-[translation elongation factor 2] + 4 S-adenosyl-L-methionine = diphthine methyl ester-[translation elongation factor 2] + 4 S-adenosyl-L-homocysteine + 3 H(+) [RHEA:42652]
Other members. Genes: LOC107459553 (A0A6P4BNX3)

Pathway: peptidyl-diphthamide biosynthesis (protein modification) in Arachis duranensis.
